Organism: Stackebrandtia nassauensis DSM 44728, genome GCF_000024545.1 (Actinomycetota); 9 of 11 orthologous groups of one pathway present.

- Cdd, Cytidine deaminase (COG0295; EC 3.5.4.5): SNAS_RS06685 (WP_013016635.1, 132 aa)
- SsnA, Cytosine deaminase (COG0402; EC 3.5.4.1): SNAS_RS08390 (WP_013016973.1, 395 aa), SNAS_RS12515 (WP_013017793.1, 457 aa), SNAS_RS18515 (WP_013018983.1, 419 aa), SNAS_RS28575 (WP_244409080.1, 460 aa)
- Upp, Uracil phosphoribosyltransferase (COG0035; EC 2.4.2.9): SNAS_RS03665 (WP_041624531.1, 210 aa)
- PyrR, Uracil phosphoribosyltransferase (COG2065; EC 2.4.2.9): SNAS_RS15530 (WP_013018391.1, 186 aa)
- Udk, Uridine kinase (COG0572; EC 2.7.1.48): SNAS_RS13345 (WP_013017956.1, 225 aa), SNAS_RS23065 (WP_052305114.1, 201 aa)
- DeoA, Thymidine phosphorylase (COG0213; EC 2.4.2.4): SNAS_RS06690 (WP_013016636.1, 424 aa)
- NrdB, Ribonucleotide reductase beta subunit (COG0208; EC 1.17.4.1): SNAS_RS27530 (WP_013020767.1, 338 aa)
- NrdA, Ribonucleotide reductase alpha subunit (COG0209; EC 1.17.4.1): SNAS_RS22525 (WP_013019775.1, 946 aa), SNAS_RS27535 (WP_013020768.1, 771 aa)
- URH1, Pyrimidine-specific ribonucleoside hydrolase (COG1957; EC 3.2.2.8): SNAS_RS03210 (WP_013015935.1, 321 aa)
Not found in this genome: Tdk (COG1435), Udp (COG2820)

Pathway or system: Pyrimidine salvage.
